Folate transport and metabolism - Pirellula sp. SH-Sr6A
KEGG pathway pir04981
Organism: Pirellula sp. SH-Sr6A (Prokaryotes > Bacteria > Planctomycetota > Pirellula)
Projected from a reference pathway through KEGG orthologs, so not all of it need apply to this organism.
Class: Organismal Systems > Digestive system

Genes:
- VN12_17780: putative 5-formyltetrahydrofolate cyclo-ligase [K01934; EC 6.3.3.2]
- dfrA (VN12_10465): Dihydrofolate reductase [K00287; EC 1.5.1.3]
- glyA (VN12_00035): Serine hydroxymethyltransferase [K00600; EC 2.1.2.1]
- thyA (VN12_20125): Thymidylate synthase [K00560; EC 2.1.1.45]
- metH (VN12_00740): Methionine synthase [K00548; EC 2.1.1.13]
